# Glycine, serine and threonine metabolism - Pyricularia pennisetigena
KEGG pathway ppei00260
Organism: Pyricularia pennisetigena (Eukaryotes > Fungi > Ascomycetes > Sordariomycetes)
The steps and any description are KEGG's general ones. This genome's genes are matched to them by orthology.
Class: Metabolism > Amino acid metabolism

[Threonine biosynthesis, aspartate => homoserine => threonine (module M00018, complete in this genome)]
(1) L-Aspartate => 4-Phospho-L-aspartate. ATP + L-Aspartate <=> ADP + 4-Phospho-L-aspartate (R00480, EC 2.7.2.4). Catalysed by aspartate kinase: PpBr36_07353.
(2) 4-Phospho-L-aspartate => L-Aspartate 4-semialdehyde. L-Aspartate 4-semialdehyde + Orthophosphate + NADP+ <=> 4-Phospho-L-aspartate + NADPH + H+ (R02291, EC 1.2.1.11). Catalysed by aspartate-semialdehyde dehydrogenase: PpBr36_09458.
(3) L-Aspartate 4-semialdehyde <=> L-Homoserine. L-Homoserine + NAD+ <=> L-Aspartate 4-semialdehyde + NADH + H+ (R01773, EC 1.1.1.3). Catalysed by homoserine dehydrogenase: PpBr36_08119. Alternatively: L-Homoserine + NADP+ <=> L-Aspartate 4-semialdehyde + NADPH + H+ (R01775, EC 1.1.1.3). Catalysed by homoserine dehydrogenase: PpBr36_08119.
(4) L-Homoserine => O-Phospho-L-homoserine. ATP + L-Homoserine <=> ADP + O-Phospho-L-homoserine (R01771, EC 2.7.1.39). Catalysed by homoserine kinase: PpBr36_03105.
(5) O-Phospho-L-homoserine => L-Threonine. O-Phospho-L-homoserine + H2O <=> L-Threonine + Orthophosphate (R01466, EC 4.2.3.1). Catalysed by threonine synthase: PpBr36_00599, PpBr36_04353.

[Serine biosynthesis, glycerate-3P => serine (module M00020, complete in this genome)]
(1) 3-Phospho-D-glycerate <=> 3-Phosphonooxypyruvate. 3-Phospho-D-glycerate + NAD+ <=> 3-Phosphonooxypyruvate + NADH + H+ (R01513, EC 1.1.1.95). Catalysed by D-3-phosphoglycerate dehydrogenase / 2-oxoglutarate reductase: PpBr36_01849, PpBr36_07398.
(2) 3-Phosphonooxypyruvate <=> O-Phospho-L-serine. O-Phospho-L-serine + 2-Oxoglutarate <=> 3-Phosphonooxypyruvate + L-Glutamate (R04173, EC 2.6.1.52). Catalysed by phosphoserine aminotransferase: PpBr36_04538.
(3) O-Phospho-L-serine => L-Serine. O-Phospho-L-serine + H2O <=> L-Serine + Orthophosphate (R00582, EC 3.1.3.3). Catalysed by phosphoserine phosphatase: PpBr36_05661.

[Cysteine biosynthesis, homocysteine + serine => cysteine (module M00338, complete in this genome)]
(1) L-Serine + L-Homocysteine => L-Cystathionine. L-Serine + L-Homocysteine <=> L-Cystathionine + H2O (R01290, EC 4.2.1.22). Catalysed by cystathionine beta-synthase: PpBr36_02258.
(2) L-Cystathionine <=> L-Cysteine. L-Cystathionine + H2O <=> L-Cysteine + Ammonia + 2-Oxobutanoate (R01001, EC 4.4.1.1). Catalysed by cystathionine gamma-lyase: PpBr36_00118.

[Betaine degradation, bacteria, betaine => pyruvate (module M00975, partly present)]
(1) Betaine => N,N-Dimethylglycine. Reaction R13016. No gene is listed for this step.
(2) N,N-Dimethylglycine => Sarcosine. N,N-Dimethylglycine + Tetrahydrofolate + Oxygen <=> Sarcosine + 5,10-Methylenetetrahydrofolate + Hydrogen peroxide (R01564, EC 1.5.3.10). Catalysed by dimethylglycine oxidase: PpBr36_02012.
(3) Sarcosine => Glycine. Sarcosine + H2O + Oxygen <=> Glycine + Formaldehyde + Hydrogen peroxide (R00610, EC 1.5.3.1). Catalysed by sarcosine oxidase / L-pipecolate oxidase: PpBr36_00554.
(4) Glycine <=> L-Serine. 5,10-Methylenetetrahydrofolate + Glycine + H2O <=> Tetrahydrofolate + L-Serine (R00945, EC 2.1.2.1). Catalysed by glycine hydroxymethyltransferase: PpBr36_05422, PpBr36_08219.
(5) L-Serine => Pyruvate. L-Serine <=> Pyruvate + Ammonia (R00220, EC 4.3.1.17, 4.3.1.19). Catalysed by threonine dehydratase: PpBr36_01868, PpBr36_03155; L-serine/L-threonine ammonia-lyase: PpBr36_07427.

[Further reactions]
- Betaine aldehyde => Betaine. Betaine aldehyde + NAD+ + H2O <=> Betaine + NADH + 2 H+ (R02565, EC 1.2.1.8). Catalysed by betaine-aldehyde dehydrogenase: PpBr36_04221.
- Betaine aldehyde => Betaine. Betaine aldehyde + NADP+ + H2O <=> Betaine + NADPH + 2 H+ (R02566, EC 1.2.1.8). Catalysed by betaine-aldehyde dehydrogenase: PpBr36_04221.
- Glycine + Lipoylprotein <=> [Protein]-S8-aminomethyldihydrolipoyllysine + CO2 (R03425, EC 1.4.4.2). Catalysed by glycine cleavage system P protein (glycine dehydrogenase): PpBr36_09499.
- Glycine => Glyoxylate. Glycine + H2O + Oxygen <=> Glyoxylate + Ammonia + Hydrogen peroxide (R00366, EC 1.4.3.3). Catalysed by D-amino-acid oxidase: PpBr36_01447.
- Aminoacetone => Methylglyoxal. Aminoacetone + H2O + Oxygen <=> Methylglyoxal + Ammonia + Hydrogen peroxide (R02529, EC 1.4.3.21). Catalysed by primary-amine oxidase: PpBr36_00010, PpBr36_02627, PpBr36_02682, PpBr36_06474, PpBr36_09752, PpBr36_10087.
- Glycine <=> Glyoxylate. Glycine + 2-Oxoglutarate <=> Glyoxylate + L-Glutamate (R00372, EC 2.6.1.44). Catalysed by alanine-glyoxylate transaminase / serine-glyoxylate transaminase / serine-pyruvate transaminase: PpBr36_07119.
- Glycine => 5-Aminolevulinate. Succinyl-CoA + Glycine <=> 5-Aminolevulinate + CoA + CO2 (R00830, EC 2.3.1.37). Catalysed by 5-aminolevulinate synthase: PpBr36_06035.
- L-Allothreonine => L-2-Amino-3-oxobutanoic acid. L-Allothreonine + NADP+ <=> L-2-Amino-3-oxobutanoic acid + NADPH + H+ (R10851, EC 1.1.1.381). Catalysed by 3-hydroxy acid dehydrogenase / malonic semialdehyde reductase: PpBr36_01706.
- L-Threonine => 2-Oxobutanoate. L-Threonine <=> 2-Oxobutanoate + Ammonia (R00996, EC 4.3.1.19). Catalysed by threonine dehydratase: PpBr36_01868, PpBr36_03155; L-serine/L-threonine ammonia-lyase: PpBr36_07427.
- L-Serine <=> Hydroxypyruvate. L-Serine + Pyruvate <=> Hydroxypyruvate + L-Alanine (R00585, EC 2.6.1.51). Catalysed by alanine-glyoxylate transaminase / serine-glyoxylate transaminase / serine-pyruvate transaminase: PpBr36_07119.
- L-Serine <=> Glycine. L-Serine + Glyoxylate <=> Hydroxypyruvate + Glycine (R00588, EC 2.6.1.45). Catalysed by alanine-glyoxylate transaminase / serine-glyoxylate transaminase / serine-pyruvate transaminase: PpBr36_07119.
- D-Serine <=> Pyruvate. D-Serine <=> Pyruvate + Ammonia (R00221, EC 4.3.1.18). Catalysed by D-serine ammonia-lyase: PpBr36_00054.
- L-Serine => L-Cysteine. L-Serine + Hydrogen sulfide <=> L-Cysteine + H2O (R00891, EC 4.2.1.22). Catalysed by cystathionine beta-synthase: PpBr36_02258.
- L-Serine => L-Tryptophan. L-Serine + Indoleglycerol phosphate <=> L-Tryptophan + D-Glyceraldehyde 3-phosphate + H2O (R02722, EC 4.2.1.20). Catalysed by tryptophan synthase: PpBr36_06129.
- D-Glycerate => 3-Phospho-D-glycerate. ATP + D-Glycerate <=> ADP + 3-Phospho-D-glycerate (R01514, EC 2.7.1.31). Catalysed by D-glycerate 3-kinase: PpBr36_02982.
- 2-Phospho-D-glycerate <=> 3-Phospho-D-glycerate (R01518, EC 5.4.2.12). Catalysed by 2,3-bisphosphoglycerate-independent phosphoglycerate mutase: PpBr36_08237.

[Other genes on the map]
- PpBr36_03227: hypothetical protein [K02437]

[Modules complete in this genome]
- Serine biosynthesis, glycerate-3P => serine (M00020)
- Cysteine biosynthesis, homocysteine + serine => cysteine (M00338)
- Threonine biosynthesis, aspartate => homoserine => threonine (M00018)
